UDP-alpha-D-glucuronate biosynthesis in Streptomyces violaceoruber

Class: Nucleotide-sugar biosynthesis. Proteins placed by automatic annotation (unreviewed entries).

Sub-pathway: UDP-alpha-D-glucuronate from UDP-alpha-D-glucose
Step 1 of 1: UDP-glucose 6-dehydrogenase (EC 1.1.1.22). Genes: B1H20_12435 (A0A1V0UA78)
  UDP-alpha-D-glucose + 2 NAD(+) + H2O = UDP-alpha-D-glucuronate + 2 NADH + 3 H(+) [RHEA:23596]
